Pathway: Melanoma - Mustela putorius furo (domestic ferret)
KEGG pathway mpuf05218
Organism: Mustela putorius furo (domestic ferret) (Eukaryotes > Animals > Mammals > Carnivora)
Genes are placed on KEGG's reference pathway by orthology. The organism may not use every step.
Class: Human Diseases > Cancer: specific types

[Interactions and regulation (reference wiring, genes placed by orthology)]
* BRAF activates MAP2K1/MAP2K2 by phosphorylation.
* MAP2K1/MAP2K2 activates MAPK1/MAPK3 by phosphorylation.
* MAPK1/MAPK3 induces expression of CCND1 and CDK4.
* EGF group (EGF, FGF1, FGF2, FGF20, FGF18, FGF16, FGF4, FGF3, FGF9, FGF5, FGF10, FGF17, FGF6, FGF22, FGF7, FGF8, FGF19, FGF21, FGF23, PDGFA, PDGFB, PDGFD, PDGFC, IGF1, HGF) activates EGFR group (EGFR, FGFR1, PDGFRA, IGF1R, PDGFRB, MET).
* EGFR group activates HRAS/KRAS/NRAS.
* HRAS/KRAS/NRAS activates BRAF/RAF1/ARAF and PIK3CD group (PIK3CD, PIK3CB, PIK3CA, PIK3R2, PIK3R3, PIK3R1).
* PIK3CD group activates AKT1/AKT3/AKT2 via Phosphatidylinositol-3,4,5-trisphosphate.
* AKT1/AKT3/AKT2 inhibits BAD.
* BRAF/RAF1/ARAF activates MAP2K1/MAP2K2 by phosphorylation.
* PTEN has lost its interaction with Phosphatidylinositol-3,4,5-trisphosphate.
* CDKN2A has lost its interaction with MDM2.
* MDM2 inhibits TP53.
* TP53 induces expression of CDKN1A.
* CDKN1A inhibits the complex of CDK4/CDK6 + CCND1.
* The complex of CDK4/CDK6 + CCND1 phosphorylates RB1.
* NRAS activates BRAF/RAF1/ARAF and PIK3CD group.
* CDKN2A has lost its interaction with the complex of CDK4/CDK6 + CCND1.
* TP53 has lost its interaction with CDKN1A, GADD45G/GADD45B/GADD45A, BAX, BAK1, DDB2 and POLK.
* E2F1/E2F2/E2F3 dissociates from RB1.

[Genes]
* PIK3CD (101676567): phosphatidylinositol 4,5-bisphosphate 3-kinase catalytic subunit delta isoform isoform X1 [K00922; EC 2.7.1.153]
* PIK3CB (101681650): phosphatidylinositol 4,5-bisphosphate 3-kinase catalytic subunit beta isoform isoform X1 [K00922; EC 2.7.1.153]
* PIK3CA (101684443): phosphatidylinositol 4,5-bisphosphate 3-kinase catalytic subunit alpha isoform [K00922; EC 2.7.1.153]
* PTEN (101670064): phosphatidylinositol 3,4,5-trisphosphate 3-phosphatase and dual-specificity protein phosphatase PTEN [K01110; EC 3.1.3.16, 3.1.3.48, 3.1.3.67]
* CDK4 (101673063): cyclin-dependent kinase 4 isoform X1 [K02089; EC 2.7.11.22]
* CDK6 (101693655): cyclin-dependent kinase 6 [K02091; EC 2.7.11.22]
* BAD (101686427): bcl2-associated agonist of cell death [K02158]
* BAX (101686802): apoptosis regulator BAX isoform X1 [K02159]
* PIK3R2 (101680399): phosphatidylinositol 3-kinase regulatory subunit beta [K02649]
* PIK3R3 (101683594): phosphoinositide-3-kinase regulatory subunit alpha/beta/delta [K02649]
* PIK3R1 (101683710): phosphatidylinositol 3-kinase regulatory subunit alpha isoform X1 [K02649]
* HRAS (101681355): GTPase HRas isoform X1 [K02833]
* POLK (101693891): DNA polymerase kappa [K03511; EC 2.7.7.7]
* EGF (101682951): LOW QUALITY PROTEIN: pro-epidermal growth factor [K04357]
* FGF20 (101671736): fibroblast growth factor 20 [K04358]
* FGF18 (101672634): fibroblast growth factor 18 [K04358]
* FGF16 (101673953): fibroblast growth factor 16 [K04358]
* FGF4 (101675530): fibroblast growth factor 4 [K04358]
* FGF3 (101675837): fibroblast growth factor 3 [K04358]
* FGF9 (101675997): fibroblast growth factor 9 [K04358]
* FGF5 (101680871): fibroblast growth factor 5 [K04358]
* FGF10 (101681080): fibroblast growth factor 10 [K04358]
* FGF17 (101682419): fibroblast growth factor 17 isoform X1 [K04358]
* FGF6 (101683168): fibroblast growth factor 6 [K04358]
* FGF22 (101689712): fibroblast growth factor 22 isoform X2 [K04358]
* FGF7 (101690825): fibroblast growth factor 7 isoform X1 [K04358]
* FGF8 (101693913): fibroblast growth factor 8 [K04358]
* PDGFA (101684232): platelet-derived growth factor subunit A isoform X1 [K04359]
* EGFR (101685824): epidermal growth factor receptor [K04361; EC 2.7.10.1]
* FGFR1 (101691149): fibroblast growth factor receptor 1 isoform X1 [K04362; EC 2.7.10.1]
* PDGFRA (101684479): platelet-derived growth factor receptor alpha [K04363; EC 2.7.10.1]
* BRAF (101671970): serine/threonine-protein kinase B-raf isoform X1 [K04365; EC 2.7.11.1]
* RAF1 (101690482): RAF proto-oncogene serine/threonine-protein kinase isoform X1 [K04366; EC 2.7.11.1]
* MAP2K1 (101680975): dual specificity mitogen-activated protein kinase kinase 1 isoform X1 [K04368; EC 2.7.12.2]
* MAP2K2 (101678743): dual specificity mitogen-activated protein kinase kinase 2 [K04369; EC 2.7.12.2]
* MAPK1 (101671073): mitogen-activated protein kinase 1 [K04371; EC 2.7.11.24]
* MAPK3 (101679748): mitogen-activated protein kinase 3 [K04371; EC 2.7.11.24]
* GADD45G (101674139): growth arrest and DNA damage-inducible protein GADD45 gamma [K04402]
* GADD45B (101678248): growth arrest and DNA damage-inducible protein GADD45 beta [K04402]
* GADD45A (101693694): growth arrest and DNA damage-inducible protein GADD45 alpha [K04402]
* TP53 (101677794): cellular tumor antigen p53 [K04451]
* AKT1 (101676895): RAC-alpha serine/threonine-protein kinase [K04456; EC 2.7.11.1]
* AKT3 (101679776): RAC-gamma serine/threonine-protein kinase isoform X1 [K04456; EC 2.7.11.1]
* AKT2 (101687324): RAC-beta serine/threonine-protein kinase isoform X1 [K04456; EC 2.7.11.1]
* CCND1 (101670844): G1/S-specific cyclin-D1 [K04503]
* IGF1R (101681935): insulin-like growth factor 1 receptor [K05087; EC 2.7.10.1]
* PDGFRB (101684361): platelet-derived growth factor receptor beta isoform X1 [K05089; EC 2.7.10.1]
* MET (101675655): hepatocyte growth factor receptor isoform X1 [K05099; EC 2.7.10.1]
* PDGFD (101686980): platelet-derived growth factor D isoform X1 [K05450]
* PDGFC (101693911): platelet-derived growth factor C isoform X1 [K05450]
* IGF1 (101680922): insulin-like growth factor I isoform X1 [K05459]
* HGF (101677610): hepatocyte growth factor isoform X1 [K05460]
* 101680359: cadherin-1-like isoform X1 [K05689]
* CDH1 (101682346): cadherin-1 [K05689]
* RB1 (101685420): retinoblastoma-associated protein [K06618]
* E2F3 (101693488): transcription factor E2F3 isoform X1 [K06620]
* CDKN2A (101672555): cyclin-dependent kinase inhibitor 2A isoform X1 [K06621]
* CDKN1A (101671066): cyclin-dependent kinase inhibitor 1 [K06625]
* MDM2 (101689782): E3 ubiquitin-protein ligase Mdm2 isoform X1 [K06643; EC 2.3.2.27]
* KRAS (101681333): GTPase KRas isoform X3 [K07827]
* NRAS (101683038): GTPase NRas [K07828]
* ARAF (101687799): serine/threonine-protein kinase A-Raf isoform X1 [K08845; EC 2.7.11.1]
* E2F2 (101678713): transcription factor E2F2 [K09389]
* MITF (101682042): microphthalmia-associated transcription factor isoform X1 [K09455]
* DDB2 (101691261): DNA damage-binding protein 2 [K10140]
* BAK1 (101688916): bcl-2 homologous antagonist/killer isoform X3 [K14021]
* PDGFB (101676758): platelet-derived growth factor subunit B isoform X1 [K17386]
* E2F1 (101681681): transcription factor E2F1 isoform X1 [K17454]
* FGF1 (101689861): fibroblast growth factor 1 [K18496]
* FGF2 (101671799): fibroblast growth factor 2 isoform X2 [K18497]
* FGF23 (101683475): fibroblast growth factor 23 [K22428]
* FGF21 (101693424): fibroblast growth factor 21 [K22429]
* FGF19 (101671349): fibroblast growth factor 19 [K22603]
